Pathway: Peroxisome - Sporomusa paucivorans
KEGG pathway spax04146
Organism: Sporomusa paucivorans (Prokaryotes > Bacteria > other Bacillota > Sporomusa)
Derived from the reference map by orthology, which does not show that the pathway is active here.
Only part of this genome's gene assignments is listed here.
Class: Cellular Processes > Transport and catabolism

[Genes]
* katE (SPX_42030): catalase [K03781; EC 1.11.1.6]
